Organism: Physcomitrium patens
Source: MapMan bin assignment (PLAZA 5.0)

Genes assigned to this bin (1):
- LOC112287662 (2-succinylbenzoate--CoA ligase, chloroplastic/peroxisomal)

MapMan bin: Coenzyme metabolism > phylloquinone biosynthesis > 2-succinylbenzoate:CoA ligase (MenE)
Identifier: 7.14.4
Parent bin: Coenzyme metabolism > phylloquinone biosynthesis
